Lipid metabolism > lipid A biosynthesis > UDP-3-O-(3-hydroxymyristoyl)glucosamine N-acyltransferase (LpxD)
Spirodela polyrhiza, MapMan bin assignment (PLAZA 5.0)

Identifier: 5.6.3
Parent bin: Lipid metabolism > lipid A biosynthesis

Genes assigned to this bin (1):
- Spipo1G0122500
